Glycolysis in Thiothrix nivea DSM 5205

Class: Carbohydrate degradation. Proteins placed by automatic annotation (unreviewed entries).

Sub-pathway: D-glyceraldehyde 3-phosphate and glycerone phosphate from D-glucose
Step 2 of 4: glucose-6-phosphate isomerase (EC 5.3.1.9). Genes: pgi (Thini_2506, A0A656HIK2)
  alpha-D-glucose 6-phosphate = beta-D-fructose 6-phosphate [RHEA:11816]
Step 3 of 4: diphosphate--fructose-6-phosphate 1-phosphotransferase (EC 2.7.1.90). Genes: pfp (Thini_2823, A0A656HIY7)
  beta-D-fructose 6-phosphate + diphosphate = beta-D-fructose 1,6-bisphosphate + phosphate + H(+) [RHEA:13613]
Step 4 of 4: fructose-bisphosphate aldolase (EC 4.1.2.13). Genes: Thini_2558 (A0A656HDX7)
  beta-D-fructose 1,6-bisphosphate = D-glyceraldehyde 3-phosphate + dihydroxyacetone phosphate [RHEA:14729]

Sub-pathway: D-glyceraldehyde 3-phosphate from glycerone phosphate
Step 1 of 1: triose-phosphate isomerase (EC 5.3.1.1). Genes: tpiA (Thini_1452, A0A656HG97)
  D-glyceraldehyde 3-phosphate = dihydroxyacetone phosphate [RHEA:18585]

Sub-pathway: pyruvate from D-glyceraldehyde 3-phosphate
Step 2 of 5: phosphoglycerate kinase (EC 2.7.2.3). Genes: pgk (Thini_2560, A0A656HI89)
  (2R)-3-phosphoglycerate + ATP = (2R)-3-phospho-glyceroyl phosphate + ADP [RHEA:14801]
Step 3 of 5: phosphoglycerate mutase (2,3-diphosphoglycerate-dependent) (EC 5.4.2.11); phosphoglycerate mutase (2,3-diphosphoglycerate-independent) (EC 5.4.2.12). Genes: gpmI (Thini_2345, A0A656HI58)
  (2R)-2-phosphoglycerate = (2R)-3-phosphoglycerate [RHEA:15901]
Step 4 of 5: phosphopyruvate hydratase (EC 4.2.1.11). Genes: eno (Thini_4167, A0A656HMV5)
  (2R)-2-phosphoglycerate = phosphoenolpyruvate + H2O [RHEA:10164]
Step 5 of 5: pyruvate kinase (EC 2.7.1.40). Genes: Thini_2559 (A0A656HIP9)
  pyruvate + ATP = phosphoenolpyruvate + ADP + H(+) [RHEA:18157]

Not placed at a step:
Other members. Genes: Thini_0903 (A0A656HA21)
